LOC105172269 targets
Sesamum indicum, PlantRegMap

Method: promoter motif matches that lie in conserved elements or pass the FunTFBS conservation filter

Targets with a functional binding site (FunTFBS) (16):
LOC105172449, LOC105171280, LOC105176009, LOC105160324, LOC105162013, LOC105167140, LOC105167614, LOC105165192, LOC105159830, LOC105165608, LOC105175458, LOC105158071, LOC105165532, LOC105172392, LOC105157192, LOC105169243

Targets with a motif in a conserved element (136):
LOC105155242 LOC105155728 LOC105156392 LOC105156565 LOC105156642 LOC105156675 LOC105156799 LOC105156801 LOC105156831 LOC105157418 LOC105157523 LOC105157542 LOC105157776 LOC105157846 LOC105158151 LOC105158349 LOC105158361 LOC105158517 LOC105158569 LOC105158624 LOC105159032 LOC105159346 LOC105159701 LOC105159884 LOC105159938
LOC105159975 LOC105160000 LOC105160140 LOC105160386 LOC105160409 LOC105160515 LOC105160721 LOC105160806 LOC105160847 LOC105161068 LOC105161169 LOC105161271 LOC105161438 LOC105161451 LOC105161472 LOC105161583 LOC105161607 LOC105161709 LOC105161802 LOC105161907 LOC105162125 LOC105162358 LOC105162461 LOC105162514 LOC105162808
LOC105163358 LOC105163404 LOC105163408 LOC105164400 LOC105164736 LOC105165034 LOC105165267 LOC105165388 LOC105165409 LOC105165945 LOC105165952 LOC105166087 LOC105166090 LOC105166435 LOC105166576 LOC105166756 LOC105167130 LOC105167193 LOC105167222 LOC105167341 LOC105167461 LOC105167465 LOC105168330 LOC105168349 LOC105168370
LOC105168410 LOC105168430 LOC105168756 LOC105168807 LOC105168884 LOC105169219 LOC105169312 LOC105169329 LOC105169401 LOC105169490 LOC105169540 LOC105169558 LOC105170315 LOC105171296 LOC105171450 LOC105171651 LOC105171828 LOC105172552 LOC105172611 LOC105172645 LOC105172718 LOC105172827 LOC105173343 LOC105173475 LOC105173554
LOC105174135 LOC105174207 LOC105174372 LOC105174506 LOC105174738 LOC105175102 LOC105175324 LOC105175419 LOC105175543 LOC105176001 LOC105176102 LOC105176203 LOC105176295 LOC105176474 LOC105176481 LOC105176627 LOC105176953 LOC105177667 LOC105177724 LOC105177738 LOC105177939 LOC105177994 LOC105177999 LOC105178085 LOC105178210
LOC105178382 LOC105178427 LOC105178574 LOC105178756 LOC105179172 LOC105179273 rrn16 tRNA-Val TRNAK-UUU TRNAS-AGA TRNAS-UGA
